A KEGG organism pathway
Organism: Myotis davidii (David's myotis) (Eukaryotes > Animals > Mammals > Chiroptera)
Derived from the reference map by orthology, which does not show that the pathway is active here.

Interactions and regulation (reference wiring, genes placed by orthology)
  Key: -> activation, -| inhibition, => induced expression, =| repressed expression, --- binding, -+- dissociation, ..> indirect effect, -/- lost interaction, ... state change.
  GSTP1 -/- 2-Amino-1-methyl-6-phenylimidazo[4,5-b]pyridine
  CDKN1B -/- the complex of CDK2 + CCNE2/CCNE1
  the complex of CDK2 + CCNE2/CCNE1 phosphorylates RB1
  PTEN -/- Phosphatidylinositol-3,4,5-trisphosphate
  NKX3-1 -/- AKT3/AKT2
  AKT3/AKT2 -> MDM2; CHUK/IKBKB/IKBKG; MTOR (phosphorylation)
  AKT3/AKT2 -| CASP9; BAD; FOXO1; CDKN1A; CDKN1B; GSK3B (phosphorylation)
  CHUK/IKBKB/IKBKG phosphorylates NFKBIA
  MDM2 -| TP53
  GSK3B -| ATF4 group (ATF4, CREB1, CREB5, CREB3, CREB3L3, CREB3L1, CREB3L4, CREB3L2); CTNNB1 (phosphorylation)
  ATF4 group -| EP300/CREBBP
  EP300/CREBBP -/- TP53
  CTNNB1 -| EP300/CREBBP
  CTNNB1 -> TCF7 group (TCF7, TCF7L1, TCF7L2, LEF1)
  TCF7 group => CCND1
  E2F1/E2F2/E2F3 -+- RB1
  EGF group (EGF, PDGFA, PDGFB, INS, PDGFC, PDGFD, IGF1, TGFA) -> EGFR group (EGFR, FGFR1, PDGFRA, ERBB2, INSRR, IGF1R, PDGFRB, FGFR2)
  EGFR group -> PIK3CA group (PIK3CA, PIK3CB, PIK3CD, PIK3R1, PIK3R3, PIK3R2); GRB2
  PIK3CA group -> PDPK1; AKT3/AKT2 via Phosphatidylinositol-3,4,5-trisphosphate
  PDPK1 -> AKT3/AKT2 (phosphorylation)
  GRB2 -> SOS2/SOS1
  SOS2/SOS1 -> HRAS/KRAS/NRAS
  HRAS/KRAS/NRAS -> BRAF/RAF1/ARAF
  BRAF/RAF1/ARAF -> MAP2K1/MAP2K2 (phosphorylation)
  MAP2K1/MAP2K2 -> MAPK1/MAPK3 (phosphorylation)
  MAPK1/MAPK3 ..> 102752796 [AR]
  NFKB1/RELA -+- NFKBIA
  NFKB1/RELA => BCL2
  Dihydrotestosterone -> the complex of 102752796 [AR] + HSP90AA1/HSP90AB1/HSP90B1
  the complex of 102752796 [AR] + HSP90AA1/HSP90AB1/HSP90B1 -> 102752796 [AR]
  Testosterone -> the complex of 102752796 [AR] + HSP90AA1/HSP90AB1/HSP90B1
  Progesterone/Flutamide/Estradiol-17beta -> the complex of 102752796 [AR] + HSP90AA1/HSP90AB1/HSP90B1

Genes
  PIK3CA (102758951): phosphatidylinositol-4,5-bisphosphate 3-kinase catalytic subunit alpha [K00922; EC 2.7.1.153]
  PIK3CB (102764343): phosphatidylinositol-4,5-bisphosphate 3-kinase catalytic subunit beta [K00922; EC 2.7.1.153]
  PIK3CD (102766356): phosphatidylinositol-4,5-bisphosphate 3-kinase catalytic subunit delta [K00922; EC 2.7.1.153]
  PTEN (102755323): phosphatase and tensin homolog [K01110; EC 3.1.3.16, 3.1.3.48, 3.1.3.67]
  PLAT (102775541): plasminogen activator, tissue type [K01343; EC 3.4.21.68]
  PLAU (102757224): plasminogen activator, urokinase [K01348; EC 3.4.21.73]
  MMP3 (102770528): matrix metalloproteinase-3 (stromelysin 1, progelatinase) [K01394; EC 3.4.24.17]
  MMP9 (102765342): matrix metalloproteinase-9 (gelatinase B) [K01403; EC 3.4.24.35]
  CTNNB1 (102773658): catenin beta 1 [K02105]
  BAD (102771665): BCL2 associated agonist of cell death [K02158]
  BCL2 (102769473): BCL2, apoptosis regulator [K02161]
  CDK2 (102756838): cyclin dependent kinase 2 [K02206; EC 2.7.11.22]
  NFKB1 (102770715): nuclear factor kappa B subunit 1 [K02580]
  TCF7 (102757003): transcription factor 7 (T-cell specific, HMG-box) [K02620]
  PIK3R1 (102753036): phosphoinositide-3-kinase regulatory subunit 1 [K02649]
  PIK3R3 (102760468): phosphoinositide-3-kinase regulatory subunit 3 [K02649]
  PIK3R2 (102763670): phosphoinositide-3-kinase regulatory subunit 2 [K02649]
  HRAS (102762537): HRas proto-oncogene, GTPase [K02833]
  GSK3B (102751662): glycogen synthase kinase 3 beta [K03083; EC 2.7.11.26]
  SOS2 (102763262): SOS Ras/Rho guanine nucleotide exchange factor 2 [K03099]
  SOS1 (102768105): SOS Ras/Rac guanine nucleotide exchange factor 1 [K03099]
  HSP90AA1 (102759595): heat shock protein 90 alpha family class A member 1 [K04079]
  HSP90AB1 (102773782): heat shock protein 90 alpha family class B member 1 [K04079]
  EGF (102758044): epidermal growth factor [K04357]
  PDGFA (102762551): platelet derived growth factor subunit A [K04359]
  EGFR (102775204): epidermal growth factor receptor [K04361; EC 2.7.10.1]
  FGFR1 (102759202): fibroblast growth factor receptor 1 [K04362; EC 2.7.10.1]
  PDGFRA (102761943): platelet derived growth factor receptor alpha [K04363; EC 2.7.10.1]
  GRB2 (102754991): growth factor receptor bound protein 2 [K04364]
  BRAF (102760422): B-Raf proto-oncogene, serine/threonine kinase [K04365; EC 2.7.11.1]
  RAF1 (102772748): Raf-1 proto-oncogene, serine/threonine kinase [K04366; EC 2.7.11.1]
  MAP2K1 (102763997): mitogen-activated protein kinase kinase 1 [K04368; EC 2.7.12.2]
  MAP2K2 (102757282): mitogen-activated protein kinase kinase 2 [K04369; EC 2.7.12.2]
  MAPK1 (102769037): mitogen-activated protein kinase 1 [K04371; EC 2.7.11.24]
  MAPK3 (102775211): mitogen-activated protein kinase 3 [K04371; EC 2.7.11.24]
  ATF4 (102763654): activating transcription factor 4 [K04374]
  IL1R2 (102774276): interleukin 1 receptor type 2 [K04387]
  CASP9 (102759481): caspase 9 [K04399; EC 3.4.22.62]
  TP53 (102759012): tumor protein p53 [K04451]
  AKT3 (102772266): AKT serine/threonine kinase 3 [K04456; EC 2.7.11.1]
  AKT2 (102773065): AKT serine/threonine kinase 2 [K04456; EC 2.7.11.1]
  CHUK (102760888): conserved helix-loop-helix ubiquitous kinase [K04467; EC 2.7.11.10]
  TCF7L1 (102768915): transcription factor 7 like 1 [K04490]
  TCF7L2 (102767014): transcription factor 7 like 2 [K04491]
  LEF1 (102767379): lymphoid enhancer binding factor 1 [K04492]
  EP300 (102760017): E1A binding protein p300 [K04498; EC 2.3.1.48]
  CREBBP (102773412): CREB binding protein [K04498; EC 2.3.1.48]
  CCND1 (102759793): cyclin D1 [K04503]
  INS (102753598): insulin [K04526]
  GRM5 (102763091): glutamate metabotropic receptor 5 [K04604]
  NFKBIA (102763089): NFKB inhibitor alpha [K04734]
  RELA (102770704): RELA proto-oncogene, NF-kB subunit [K04735]
  ERBB2 (102771013): erb-b2 receptor tyrosine kinase 2 [K05083; EC 2.7.10.1]
  INSRR (102765458): insulin receptor related receptor [K05086; EC 2.7.10.1]
  IGF1R (102770795): insulin like growth factor 1 receptor [K05087; EC 2.7.10.1]
  PDGFRB (102764172): platelet derived growth factor receptor beta [K05089; EC 2.7.10.1]
  FGFR2 (102763283): fibroblast growth factor receptor 2 [K05093; EC 2.7.10.1]
  PDGFC (102766117): platelet derived growth factor C [K05450]
  PDGFD (102772727): platelet derived growth factor D [K05450]
  IGF1 (102752580): insulin like growth factor 1 [K05459]
  CREB1 (102754892): cAMP responsive element binding protein 1 [K05870]
  PDPK1 (102756818): 3-phosphoinositide dependent protein kinase 1 [K06276; EC 2.7.11.1]
  RB1 (102766251): RB transcriptional corepressor 1 [K06618]
  E2F3 (102768307): E2F transcription factor 3 [K06620]
  CDKN1B (102767192): cyclin dependent kinase inhibitor 1B [K06624]
  CDKN1A (102773038): cyclin dependent kinase inhibitor 1A [K06625]
  CCNE2 (102763547): cyclin E2 [K06626]
  CCNE1 (102769827): cyclin E1 [K06626]
  MDM2 (102771162): MDM2 proto-oncogene [K06643; EC 2.3.2.27]
  FOXO1 (102766094): forkhead box O1 [K07201]
  MTOR (102766933): mechanistic target of rapamycin [K07203; EC 2.7.11.1]
  IKBKB (102773824): inhibitor of nuclear factor kappa B kinase subunit beta [K07209; EC 2.7.11.10]
  IKBKG (102772051): inhibitor of nuclear factor kappa B kinase subunit gamma [K07210]
  KRAS (102762284): KRAS proto-oncogene, GTPase [K07827]
  NRAS (102761492): neuroblastoma RAS viral oncogene homolog [K07828]
  102752796: androgen receptor [K08557]
  TGFA (102768972): transforming growth factor alpha [K08774]
  ARAF (102755690): A-Raf proto-oncogene, serine/threonine kinase [K08845; EC 2.7.11.1]
  CREB5 (102769297): cAMP responsive element binding protein 5 [K09047]
  CREB3 (102762431): cAMP responsive element binding protein 3 [K09048]
  CREB3L3 (102764297): cAMP responsive element binding protein 3 like 3 [K09048]
  CREB3L1 (102768092): cAMP responsive element binding protein 3 like 1 [K09048]
  CREB3L4 (102772259): cAMP responsive element binding protein 3 like 4 [K09048]
  CREB3L2 (102773515): cAMP responsive element binding protein 3 like 2 [K09048]
  ZEB1 (102775024): zinc finger E-box binding homeobox 1 [K09299]
  NKX3-1 (102769922): NK3 homeobox 1 [K09348]
  E2F2 (102755439): E2F transcription factor 2 [K09389]
  FEV (102758373): FEV, ETS transcription factor [K09435]
  ERG (102768964): ERG, ETS transcription factor [K09435]
  HSP90B1 (102751824): heat shock protein 90 beta family member 1 [K09487]
  TMPRSS2 (102759817): transmembrane protease serine 2 [K09633; EC 3.4.21.122]
  SRD5A2 (102773080): steroid 5 alpha-reductase 2 [K12344; EC 1.3.1.22]
  FOLR2 (102755919): folate receptor beta [K13649]
  FOLR1 (102756195): folate receptor alpha [K13649]
  102760531: folate receptor alpha [K13649]
  FOLH1B (102761189): folate hydrolase 1B [K14592; EC 3.4.17.21]
  SLC19A1 (102762147): solute carrier family 19 member 1 [K14609]
  SLC46A1 (102762830): solute carrier family 46 member 1 [K14613]
  ETV5 (102770328): ETS variant 5 [K15593]
  SPINT1 (102757690): Kunitz-type protease inhibitor 1 [K15619]
  PDGFB (102752730): platelet derived growth factor subunit B [K17386]
  E2F1 (102759026): E2F transcription factor 1 [K17454]
  GSTP1 (102763245): glutathione S-transferase pi 1 [K23790; EC 2.5.1.18]

The pathway described above: Prostate cancer - Myotis davidii (David's myotis)
KEGG pathway myd05215
Class: Human Diseases > Cancer: specific types
